Organism: Brachionus plicatilis. Proteins placed by automatic annotation (unreviewed entries).

Member: cholesterol 7-desaturase (EC 1.14.19.21). Genes: BpHYR1_047506 (A0A3M7PNQ9)
  cholesterol + NADPH + O2 + H(+) = 7-dehydrocholesterol + NADP(+) + 2 H2O [RHEA:45024]
  cholesterol + NADH + O2 + H(+) = 7-dehydrocholesterol + NAD(+) + 2 H2O [RHEA:51644]

Pathway: dafachronic acid biosynthesis (steroid hormone biosynthesis) in Brachionus plicatilis.
